A KEGG organism pathway
Organism: Arsenophonus nasoniae (Prokaryotes > Bacteria > Enterobacteria > Arsenophonus)
The steps and any description are KEGG's general ones. This genome's genes are matched to them by orthology.

[Reactions]
- D-Glucose 1-phosphate => UDP-glucose. UTP + D-Glucose 1-phosphate <=> Diphosphate + UDP-glucose (R00289, EC 2.7.7.9). Catalysed by UTP--glucose-1-phosphate uridylyltransferase: galU (ArsFIN_19960).
- D-Glucose 1-phosphate <=> D-Glucose 6-phosphate (R08639, EC 5.4.2.2). Catalysed by phosphoglucomutase: pgm (ArsFIN_12090).
- beta-D-Glucose 1-phosphate <=> D-Glucose 6-phosphate (R11310, EC 5.4.2.6). Catalysed by beta-phosphoglucomutase: yvdM (ArsFIN_38780).
- D-Glucose 6-phosphate <=> D-Fructose 6-phosphate (R00771, EC 5.3.1.9). Catalysed by glucose-6-phosphate isomerase: pgi (ArsFIN_40550).
- alpha,alpha-Trehalose => alpha,alpha'-Trehalose 6-phosphate. alpha,alpha-Trehalose + Protein N(pi)-phospho-L-histidine <=> alpha,alpha'-Trehalose 6-phosphate + Protein histidine (R02780, EC 2.7.1.201). Catalysed by sugar PTS system EIIA component: crr (ArsFIN_29200); trehalose PTS system EIIBC or EIIBCA component: treB_1 (ArsFIN_38800).
- Maltose => Maltose 6'-phosphate. Protein N(pi)-phospho-L-histidine + Maltose <=> Protein histidine + Maltose 6'-phosphate (R04111, EC 2.7.1.208). Catalysed by sugar PTS system EIIA component: crr.
- Sucrose => Levan + D-Glucose. D-Glucose + Levan <=> Sucrose + Levan (R05140, EC 2.4.1.10). Catalysed by levansucrase: sacB_1 (ArsFIN_09060), sacB_2 (ArsFIN_33900).

The pathway described above: Starch and sucrose metabolism - Arsenophonus nasoniae
KEGG pathway ans00500
Class: Metabolism > Carbohydrate metabolism
